Organism: Cucumis sativus
Source: MapMan bin assignment (MapMan store resource 536)

Ribonucleoprotein (1):
csav3_3g035830

Chaperone (1):
csav3_6g004950

Stability factor (1):
csav3_6g031600

Ribonucleoprotein (1):
csav3_1g000940

Ribonucleoprotein (1):
csav3_3g038090

Ribonucleoprotein (1):
csav3_3g001570

Stability factor (1):
csav3_3g015170

Stability factor (1):
csav3_3g035530

Stability factor (2):
csav3_2g008490 csav3_7g007980

Stability factor (1):
csav3_4g032160

Stability factor (1):
csav3_1g015490

MapMan bin: RNA processing > organelle machinery > RNA homeostasis > plastidial mRNA stabilisation
Identifier: 16.6.3.3
Parent bin: RNA processing > organelle machinery > RNA homeostasis
Child terms with annotated genes: RNA processing > organelle machinery > RNA homeostasis > plastidial mRNA stabilisation > ribonucleoprotein (CP29) (1); RNA processing > organelle machinery > RNA homeostasis > plastidial mRNA stabilisation > mRNA chaperone (RLSB/BSF) (1); RNA processing > organelle machinery > RNA homeostasis > plastidial mRNA stabilisation > stability factor (CRP1) (1); RNA processing > organelle machinery > RNA homeostasis > plastidial mRNA stabilisation > ribonucleoprotein (CP31) (1); RNA processing > organelle machinery > RNA homeostasis > plastidial mRNA stabilisation > ribonucleoprotein (CP33a) (1); RNA processing > organelle machinery > RNA homeostasis > plastidial mRNA stabilisation > ribonucleoprotein (CP33b) (1); RNA processing > organelle machinery > RNA homeostasis > plastidial mRNA stabilisation > stability factor (HCF107) (1); RNA processing > organelle machinery > RNA homeostasis > plastidial mRNA stabilisation > stability factor (HCF152) (1); RNA processing > organelle machinery > RNA homeostasis > plastidial mRNA stabilisation > stability factor (PPR10) (2); RNA processing > organelle machinery > RNA homeostasis > plastidial mRNA stabilisation > stability factor (PPR287) (1); RNA processing > organelle machinery > RNA homeostasis > plastidial mRNA stabilisation > stability factor (SVR7) (1)
